S-adenosyl-L-methionine biosynthesis in Trichoderma gamsii

Class: Amino-acid biosynthesis. Proteins placed by automatic annotation (unreviewed entries).

Sub-pathway: S-adenosyl-L-methionine from L-methionine
Step 1 of 1: methionine adenosyltransferase (EC 2.5.1.6). Genes: TGAM01_v203751 (A0A0W7VUF9)
  L-methionine + ATP + H2O = S-adenosyl-L-methionine + phosphate + diphosphate [RHEA:21080]

Not placed at a step:
Other members. Genes: TGAM01_v207052 (A0A2P4ZID5)
